Enzyme: Vrk3
Organism: Mus musculus (translated from human by orthology)
Modification: phosphorylation
Protein name: Serine/threonine-protein kinase VRK3

Substrates and sites (the sources may list a subunit or partner of the modifying enzyme):
1. Apc: Ser1391 [HPRD, PhosphoSite, phosphoELM]
2. Banf1: Ser4 [PhosphoSite, REACH, RLIMS-P, SIGNOR, Sparser; PMID 25899223, 28927264]
3. Cdk5: Ser159 [HPRD, PhosphoSite, phosphoELM]
4. Csnk1e: Thr325 [HPRD, PhosphoSite, phosphoELM]; Ser405 [HPRD, PhosphoSite, phosphoELM]; Thr407 [HPRD, PhosphoSite, phosphoELM]; Ser408 [HPRD, PhosphoSite, phosphoELM]
5. Ctnnb1: Ser45 [HPRD, PhosphoSite, phosphoELM]
6. Nfatc3: Ser207 [HPRD, PhosphoSite, phosphoELM]
7. Psen2: Ser19 [HPRD, PhosphoSite, phosphoELM]
8. Slc18a2: Ser514 [HPRD, PhosphoSite, phosphoELM]; Ser516 [HPRD, PhosphoSite, phosphoELM]
9. Tp53: Thr21 [HPRD, PhosphoSite, phosphoELM]
10. Ywhaq: Ser232 [HPRD, PhosphoSite, phosphoELM]